A KEGG organism pathway
Organism: Actibacterium sp. EMB200-NS6 (Prokaryotes > Bacteria > Alphaproteobacteria > Actibacterium)
Derived from the reference map by orthology, which does not show that the pathway is active here.
Only part of this genome's gene assignments is listed here.

Reactions:
* L-Aspartate => 4-Phospho-L-aspartate. ATP + L-Aspartate <=> ADP + 4-Phospho-L-aspartate (R00480, EC 2.7.2.4). Catalysed by aspartate kinase: TQ29_05550.
* Sulfate => Adenylyl sulfate. ATP + Sulfate <=> Diphosphate + Adenylyl sulfate (R00529, EC 2.7.7.4). Catalysed by sulfate adenylyltransferase: TQ29_03150.
* Pyruvate + L-Aspartate 4-semialdehyde => (2S,4S)-4-Hydroxy-2,3,4,5-tetrahydrodipicolinate. L-Aspartate 4-semialdehyde + Pyruvate <=> (2S,4S)-4-Hydroxy-2,3,4,5-tetrahydrodipicolinate + H2O (R10147, EC 4.3.3.7). Catalysed by 4-hydroxy-tetrahydrodipicolinate synthase: TQ29_01570.
* (2S,4S)-4-Hydroxy-2,3,4,5-tetrahydrodipicolinate => 2,3,4,5-Tetrahydrodipicolinate. 2,3,4,5-Tetrahydrodipicolinate + NAD+ + H2O <=> (2S,4S)-4-Hydroxy-2,3,4,5-tetrahydrodipicolinate + NADH + H+ (R04198, EC 1.17.1.8). Catalysed by 4-hydroxy-tetrahydrodipicolinate reductase: TQ29_16775.
* (2S,4S)-4-Hydroxy-2,3,4,5-tetrahydrodipicolinate => 2,3,4,5-Tetrahydrodipicolinate. 2,3,4,5-Tetrahydrodipicolinate + NADP+ + H2O <=> (2S,4S)-4-Hydroxy-2,3,4,5-tetrahydrodipicolinate + NADPH + H+ (R04199, EC 1.17.1.8). Catalysed by 4-hydroxy-tetrahydrodipicolinate reductase: TQ29_16775.

Other genes on the map:
* TQ29_01330: aspartate-semialdehyde dehydrogenase [K00133; EC 1.2.1.11]

The pathway described above: Monobactam biosynthesis - Actibacterium sp. EMB200-NS6
KEGG pathway con00261
Class: Metabolism > Biosynthesis of other secondary metabolites
